L-ascorbate degradation in Klebsiella pneumoniae IS43

Class: Cofactor degradation. Proteins placed by automatic annotation (unreviewed entries).

Sub-pathway: D-xylulose 5-phosphate from L-ascorbate
Step 4 of 4: L-ribulose-5-phosphate 4-epimerase (EC 5.1.3.4). Genes: ulaF (W1DLL4)
  L-ribulose 5-phosphate = D-xylulose 5-phosphate [RHEA:22368]
